Serine biosynthesis in Chryseobacterium indologenes AA5

Genome GCF_002025665.1 (Bacteroidota); 4 of 4 orthologous groups present.

- SerA, Phosphoglycerate dehydrogenase (COG0111; EC 1.1.1.95): BUE84_RS07770 (WP_079241134.1, 319 aa), BUE84_RS09325 (WP_079241400.1, 321 aa), BUE84_RS21715 (WP_079243468.1, 309 aa)
- SerC, Phosphoserine aminotransferase (COG1932; EC 2.6.1.52): BUE84_RS09330 (WP_079241401.1, 354 aa)
- SerB, Phosphoserine phosphatase (COG0560; EC 3.1.3.3): BUE84_RS05250 (WP_079240776.1, 195 aa)
- GlyA, Glycine/serine hydroxymethyltransferase (COG0112; EC 2.1.2.1): BUE84_RS18265 (WP_034699074.1, 421 aa)
